A KEGG organism pathway
Organism: Ochotona curzoniae (black-lipped pika) (Eukaryotes > Animals > Mammals > Lagomorpha)
Projected from a reference pathway through KEGG orthologs, so not all of it need apply to this organism.

Interactions and regulation (reference wiring, genes placed by orthology)
* DLL1/DLL4/DLL3 activates NOTCH3.
* NOTCH3 activates RBPJ/RBPJL and the complex of NFKB1 + RELA.
* The complex of NFKB1 + RELA induces expression of IFNG.
* RBPJ/RBPJL induces expression of TBX21.
* IFNG activates IFNGR1/IFNGR2.
* IFNGR1/IFNGR2 activates STAT1.
* IFNGR1/IFNGR2 binds JAK1/JAK2.
* STAT1 induces expression of TBX21, IFNG and IL12RB1/IL12RB2.
* TBX21 induces expression of IFNG and IL12RB1/IL12RB2.
* TBX21 represses expression of IL4/121167509 [IL4].
* TBX21 binds RUNX3.
* IL12A/IL12B activates IL12RB1/IL12RB2.
* IL12RB1/IL12RB2 activates STAT4.
* IL12RB1/IL12RB2 binds JAK2 and TYK2.
* STAT4 induces expression of TBX21, IFNG and IL12RB1/IL12RB2.
* CD4 binds LCK.
* Calcium cation activates PPP3CA group (PPP3CA, PPP3CC, PPP3CB, PPP3R2, PPP3R1).
* PPP3CA group activates NFATC2/NFATC1/NFATC3 by dephosphorylation.
* NFATC2/NFATC1/NFATC3 induces expression of TBX21, IFNG, IL12RB1/IL12RB2, IL2RA, IL4R, IL4/121167509 [IL4], IL2, IL5/121167522 [IL5] and IL13/121167518 [IL13].
* 121158232 [MHC2] group (121158232 [MHC2], 121158238 [MHC2], 121158239 [MHC2], 121158240 [MHC2], 121158241 [MHC2], 121158324 [MHC2], 121158325 [MHC2], 121158473 [MHC2], 121159483 [MHC2], 121159484 [MHC2], 121159485 [MHC2], 121159486 [MHC2], 121159488 [MHC2], 121159490 [MHC2], 121161967 [MHC2], 121161972 [MHC2], 121161973 [MHC2], 121161975 [MHC2], 121167171 [MHC2], 121167172 [MHC2], 121167797 [MHC2]) activates the complex of 121148334 [TRAV] + CD247/121166363 [CD3Z].
* MAPK3/MAPK1 activates FOS by phosphorylation.
* FOS induces expression of TBX21, IFNG, IL12RB1/IL12RB2, IL2RA, IL4R, IL4/121167509 [IL4], IL2, IL5/121167522 [IL5] and IL13/121167518 [IL13].
* NFKB1/RELA dissociates from NFKBIB/NFKBIA.
* NFKB1/RELA induces expression of TBX21, IFNG, IL12RB1/IL12RB2, IL2RA, IL4R, IL4/121167509 [IL4], IL2, IL5/121167522 [IL5] and IL13/121167518 [IL13].
* IL2 activates IL2RA/IL2RB/IL2RG.
* IL2RA/IL2RB/IL2RG activates 121166574 [STAT5A] group (121166574 [STAT5A], 121170049 [STAT5A], 121166571 [STAT5B], 121170330 [STAT5B]).
* IL2RA/IL2RB/IL2RG binds JAK1/JAK3.
* 121166574 [STAT5A] group induces expression of IL2RA, IL4R, IL4/121167509 [IL4] and IL2.
* LAT activates PLCG1.
* PLCG1 activates D-myo-Inositol 1,4,5-trisphosphate and Diacylglycerol.
* Diacylglycerol activates PRKCQ.
* PRKCQ indirectly activates CHUK/IKBKB/IKBKG.
* CHUK/IKBKB/IKBKG phosphorylates NFKBIB/NFKBIA.
* MAPK14 group (MAPK14, MAPK13, MAPK12, MAPK11) activates JUN by phosphorylation.
* JUN induces expression of TBX21, IFNG, IL12RB1/IL12RB2, IL2RA, IL4R, IL4/121167509 [IL4], IL2, IL5/121167522 [IL5] and IL13/121167518 [IL13].
* MAPK9/MAPK10/MAPK8 activates JUN by phosphorylation.
* IL4/121167509 [IL4] activates IL4R.
* IL4R activates STAT6.
* IL4R binds JAK1/JAK3.
* STAT6 induces expression of IL2RA, IL4R, IL4/121167509 [IL4] and IL2.
* JAG1/JAG2 activates NOTCH1/NOTCH2.
* NOTCH1/NOTCH2 activates RBPJ/RBPJL.
* RBPJ/RBPJL induces expression of IL4/121167509 [IL4].
* MAF induces expression of IL2RA, IL4R and IL4/121167509 [IL4].

Genes
* PLCG1 (121157332): (RefSeq) 1-phosphatidylinositol 4,5-bisphosphate phosphodiesterase gamma-1 isoform X1 [K01116; EC 3.1.4.11]
* NFKB1 (121146973): nuclear factor NF-kappa-B p105 subunit [K02580]
* NFKBIB (121153868): NF-kappa-B inhibitor beta [K02581]
* NOTCH1 (121172421): Notch 1 [K02599]
* PPP3CA (121147031): serine/threonine-protein phosphatase 2B catalytic subunit [K04348; EC 3.1.3.16]
* PPP3CC (121150397): serine/threonine-protein phosphatase 2B catalytic subunit [K04348; EC 3.1.3.16]
* PPP3CB (121153410): serine/threonine-protein phosphatase 2B catalytic subunit [K04348; EC 3.1.3.16]
* MAPK3 (121151568): (RefSeq) mitogen-activated protein kinase 3 [K04371; EC 2.7.11.24]
* MAPK1 (121171962): (RefSeq) mitogen-activated protein kinase 1 isoform X1 [K04371; EC 2.7.11.24]
* FOS (121152957): (RefSeq) proto-oncogene c-Fos isoform X1 [K04379]
* MAPK9 (121145550): mitogen-activated protein kinase 8/9/10 (c-Jun N-terminal kinase) [K04440; EC 2.7.11.24]
* MAPK10 (121147366): mitogen-activated protein kinase 8/9/10 (c-Jun N-terminal kinase) [K04440; EC 2.7.11.24]
* MAPK8 (121149874): mitogen-activated protein kinase 8/9/10 (c-Jun N-terminal kinase) [K04440; EC 2.7.11.24]
* MAPK14 (121158520): p38 MAP kinase [K04441; EC 2.7.11.24]
* MAPK13 (121158521): p38 MAP kinase [K04441; EC 2.7.11.24]
* MAPK12 (121163917): p38 MAP kinase [K04441; EC 2.7.11.24]
* MAPK11 (121163930): p38 MAP kinase [K04441; EC 2.7.11.24]
* NFATC1 (121159741): nuclear factor of activated T-cells, cytoplasmic 1 [K04446]
* JAK2 (121162070): tyrosine-protein kinase JAK2 [K04447; EC 2.7.10.2]
* JUN (121155248): transcription factor AP-1 [K04448]
* CHUK (121164243): inhibitor of nuclear factor kappa-B kinase subunit alpha [K04467; EC 2.7.11.10]
* IFNG (121162848): interferon gamma [K04687]
* NFKBIA (121148989): (RefSeq) NF-kappa-B inhibitor alpha [K04734]
* RELA (121150118): transcription factor p65 [K04735]
* IL12RB1 (121163289): interleukin-12 receptor subunit beta-1 [K05063]
* IL12RB2 (121155217): interleukin-12 receptor subunit beta-2 [K05064]
* IL2RA (121148172): interleukin-2 receptor subunit alpha isoform X1 [K05068]
* IL2RB (121160059): interleukin-2 receptor subunit beta isoform X1 [K05069]
* IL2RG (121169857): cytokine receptor common subunit gamma isoform X1 [K05070]
* IL4R (121151595): interleukin-4 receptor subunit alpha isoform X1 [K05071]
* IFNGR1 (121146007): interferon gamma receptor 1 [K05132]
* IFNGR2 (121156799): interferon gamma receptor 2 isoform X1 [K05133]
* IL12A (121152714): interleukin-12 subunit alpha [K05406]
* IL12B (121153321): interleukin-12 subunit beta [K05425]
* IL5 (121152497): interleukin-5 [K05428]
* 121167522: interleukin 5 [K05428]
* IL2 (121147279): interleukin-2 [K05429]
* IL4 (121153792): interleukin-4 isoform X1 [K05430]
* 121167509: interleukin 4 [K05430]
* IL13 (121153781): interleukin-13 [K05435]
* 121167518: interleukin 13 [K05435]
* LCK (121152199): lymphocyte cell-specific protein tyrosine kinase [K05856; EC 2.7.10.2]
* DLL1 (121146089): delta [K06051]
* DLL4 (121148978): delta [K06051]
* DLL3 (121153790): delta [K06051]
* JAG1 (121157010): (RefSeq) protein jagged-1 [K06052]
* RBPJ (121146681): recombining binding protein suppressor of hairless [K06053]
* RBPJL (121157201): recombining binding protein suppressor of hairless [K06053]
* PPP3R2 (121144908): serine/threonine-protein phosphatase 2B regulatory subunit [K06268]
* PPP3R1 (121164911): serine/threonine-protein phosphatase 2B regulatory subunit [K06268]
* CD3E (121154152): (RefSeq) T-cell surface glycoprotein CD3 epsilon chain isoform X1 [K06451]
* CD3G (121154154): (RefSeq) T-cell surface glycoprotein CD3 gamma chain isoform X1 [K06452]
* 121166363: T-cell surface glycoprotein CD3 zeta chain [K06453]
* CD247 (121171589): (RefSeq) T-cell surface glycoprotein CD3 zeta chain [K06453]
* CD4 (121155459): (RefSeq) T-cell surface glycoprotein CD4 [K06454]
* 121158232: HLA class II histocompatibility antigen, DR beta 3 chain-like [K06752]
* 121158238: H-2 class II histocompatibility antigen, E-S beta chain-like isoform X1 [K06752]
* 121158239: HLA class II histocompatibility antigen, DRB1 beta chain-like [K06752]
* 121158240: HLA class II histocompatibility antigen, DRB1 beta chain-like [K06752]
* 121158241: mamu class II histocompatibility antigen, DR alpha chain [K06752]
* 121158324: HLA class II histocompatibility antigen, DP beta 1 chain-like [K06752]
* 121158325: HLA class II histocompatibility antigen, DP alpha 1 chain [K06752]
* 121158473: HLA class II histocompatibility antigen, DP beta 1 chain-like [K06752]
* 121159483: RLA class II histocompatibility antigen, DP alpha-1 chain-like [K06752]
* 121159484: RLA class II histocompatibility antigen, DP alpha-1 chain-like [K06752]
* 121159485: HLA class II histocompatibility antigen, DQ beta 1 chain-like [K06752]
* 121159486: SLA class II histocompatibility antigen, DQ haplotype D alpha chain-like [K06752]
* 121159488: HLA class II histocompatibility antigen, DQ beta 2 chain-like [K06752]
* 121159490: SLA class II histocompatibility antigen, DQ haplotype D alpha chain-like [K06752]
* 121161967: HLA class II histocompatibility antigen, DO beta chain isoform X1 [K06752]
* 121161972: HLA class II histocompatibility antigen, DM beta chain [K06752]
* 121161973: HLA class II histocompatibility antigen, DM alpha chain [K06752]
* 121161975: HLA class II histocompatibility antigen, DO alpha chain isoform X1 [K06752]
* 121167171: HLA class II histocompatibility antigen, DP beta 1 chain-like [K06752]
* 121167172: HLA class II histocompatibility antigen, DP alpha 1 chain-like [K06752]
* 121167797: RLA class II histocompatibility antigen, DP beta chain-like [K06752]
* IKBKB (121165528): inhibitor of nuclear factor kappa-B kinase subunit beta [K07209; EC 2.7.11.10]
* IKBKG (121152523): inhibitor of nuclear factor kappa-B kinase subunit gamma [K07210]
* LAT (121151588): linker for activation of T cells family member 1 [K07362]
* MAF (121157891): transcription factor Maf [K09035]
* RUNX3 (121156044): runt-related transcription factor 3 [K09279]
* TBX21 (121170135): T-box protein 21 [K10166]
* 121148334: T cell receptor alpha chain V region [K10784]
* JAK1 (121155224): tyrosine-protein kinase JAK1 [K11217; EC 2.7.10.2]
* JAK3 (121163267): tyrosine-protein kinase JAK3 [K11218; EC 2.7.10.2]
* TYK2 (121160465): non-receptor tyrosine-protein kinase TYK2 [K11219; EC 2.7.10.2]
* STAT1 (121150735): signal transducer and activator of transcription 1-alpha/beta isoform X1 [K11220]
* STAT4 (121150738): signal transducer and activator of transcription 4 isoform X1 [K11222]
* 121166574: signal transducer and activator of transcription 5A [K11223]
* 121170049: signal transducer and activator of transcription 5A [K11223]
* 121166571: signal transducer and activator of transcription 5B [K11224]
* 121170330: signal transducer and activator of transcription 5B [K11224]
* STAT6 (121158523): signal transducer and activator of transcription 6 [K11225]
* NFATC2 (121157257): nuclear factor of activated T-cells, cytoplasmic 2 [K17332]
* NFATC3 (121157977): nuclear factor of activated T-cells, cytoplasmic 3 [K17333]
* PRKCQ (121147902): novel protein kinase C theta type [K18052; EC 2.7.11.13]
* NOTCH2 (121168660): Notch 2 [K20994]
* NOTCH3 (121163140): Notch 3 [K20995]
* JAG2 (121153078): jagged-2 [K21635]

This pathway is Th1 and Th2 cell differentiation - Ochotona curzoniae (black-lipped pika).
KEGG pathway ocz04658
Class: Organismal Systems > Immune system

Immunity to different classes of microorganisms is orchestrated by separate lineages of effector T helper (TH)-cells, which differentiate from naive CD4+ precursor cells in response to cues provided by antigen presenting cells (APC) and include T helper type 1 (Th1) and Th2. Th1 cells are characterized by the transcription factor T-bet and signal transducer and activator of transcription (STAT) 4, and the production of IFN-gamma. These cells stimulate strong cell-mediated immune responses, particularly against intracellular pathogens. On the other hand, transcription factors like GATA-3 and STAT6 drive the generation of Th2 cells that produce IL-4, IL-5 and IL-13 and are necessary for inducing the humoral response to combat parasitic helminths (type 2 immunity) and isotype switching to IgG1 and IgE. The balance between Th1/Th2 subsets determines the susceptibility to disease states, where the improper development of Th2 cells can lead to allergy, while an overactive Th1 response can lead to autoimmunity.
